Methanosarcina sp. MTP4
=======================

Carbohydrate-active enzymes of this genome, by CAZy family (locus or protein name [GenBank protein]).
Taxonomy ID: 1434100
Lineage: cellular organisms; Archaea; Methanobacteriati; Methanobacteriota; Stenosarchaea group; Methanomicrobia; Methanosarcinales; Methanosarcinaceae; Methanosarcina; unclassified Methanosarcina
Glycoside Hydrolases (GH) in 6 proteins; GlycosylTransferases (GT) in 30 proteins

GH13
  MSMTP_2247 [AKB25716.1]
GH15
  MSMTP_0487 [AKB23956.1]
  MSMTP_0848 [AKB24317.1]
GH57
  MSMTP_0489 [AKB23958.1]
  MSMTP_0490 (fragment) [AKB23959.1]
GH133
  MSMTP_2577 [AKB26046.1]
GT1
  MSMTP_0160 (fragment) [AKB23629.1]
  MSMTP_0161 (fragment) [AKB23630.1]
GT2
  MSMTP_0729 [AKB24198.1]
  MSMTP_0163 [AKB23632.1]
  MSMTP_0307 [AKB23776.1]
  MSMTP_0728 [AKB24197.1]
  MSMTP_2494 [AKB25963.1]
  MSMTP_0162 [AKB23631.1]
  MSMTP_0850 [AKB24319.1]
  MSMTP_0866 [AKB24335.1]
GT2+GT2
  MSMTP_0216 [AKB23685.1]
GT3
  MSMTP_0901 [AKB24370.1]
GT4
  MSMTP_0851 [AKB24320.1]
  MSMTP_0864 [AKB24333.1]
  MSMTP_0865 [AKB24334.1]
  MSMTP_0159 [AKB23628.1]
  MSMTP_0852 [AKB24321.1]
  MSMTP_0855 [AKB24324.1]
  MSMTP_2497 (fragment) [AKB25966.1]
  MSMTP_0903 (fragment) [AKB24372.1]
  MSMTP_0727 [AKB24196.1]
  MSMTP_2498 [AKB25967.1]
  MSMTP_0157 [AKB23626.1]
  MSMTP_2496 [AKB25965.1]
  MSMTP_0862 [AKB24331.1]
GT35
  MSMTP_1818 [AKB25287.1]
GT66
  MSMTP_0868 (fragment) [AKB24337.1]
  MSMTP_0730 [AKB24199.1]
GTnc
  MSMTP_0726 [AKB24195.1]
  MSMTP_2927 (fragment) [AKB26396.1]